Nitrogen metabolism in Rhodotorula graminis WP1

Class: Energy metabolism. Proteins placed by automatic annotation (unreviewed entries).

Member: glutamate synthase (NADPH) (EC 1.4.1.13); glutamate synthase (NADH) (EC 1.4.1.14). Genes: RHOBADRAFT_50434 (A0A194SBD5)
  2 L-glutamate + NADP(+) = L-glutamine + 2-oxoglutarate + NADPH + H(+) [RHEA:15501]
  2 L-glutamate + NAD(+) = L-glutamine + 2-oxoglutarate + NADH + H(+) [RHEA:13753]
